Protein glycosylation in Fusarium tricinctum

Class: Protein modification. Proteins placed by automatic annotation (unreviewed entries).

Member: UDP-N-acetylglucosamine--dolichyl-phosphate N-acetylglucosaminephosphotransferase (EC 2.7.8.15). Genes: BKA59DRAFT_443284 (A0A8K0RT23)
  a di-trans,poly-cis-dolichyl phosphate + UDP-N-acetyl-alpha-D-glucosamine = an N-acetyl-alpha-D-glucosaminyl-diphospho-di-trans,poly-cis-dolichol + UMP [RHEA:13289]
Member: dolichyldiphosphatase (EC 3.6.1.43). Genes: BKA59DRAFT_134833 (A0A8K0S4Y0)
  a di-trans,poly-cis-dolichyl diphosphate + H2O = a di-trans,poly-cis-dolichyl phosphate + phosphate + H(+) [RHEA:14385]
Member: dolichyl-phosphate beta-D-mannosyltransferase (EC 2.4.1.83). Genes: BKA59DRAFT_400563 (A0A8K0RS75)
  a di-trans,poly-cis-dolichyl phosphate + GDP-alpha-D-mannose = a di-trans,poly-cis-dolichyl beta-D-mannosyl phosphate + GDP [RHEA:21184]
Member: dolichyl-diphosphooligosaccharide--protein glycotransferase (EC 2.4.99.18). Genes: BKA59DRAFT_468665 (A0A8K0S5W4)
  a di-trans,poly-cis-dolichyl diphosphooligosaccharide + L-asparaginyl-[protein] = N(4)-(oligosaccharide-(1->4)-N-acetyl-beta-D-glucosaminyl-(1->4)-N-acetyl-beta-D-glucosaminyl)-L-asparaginyl-[protein] + a di-trans,poly-cis-dolichyl diphosphate + H(+) [RHEA:22980]
Member: GDP-Man:Man2GlcNAc2-PP-dolichol alpha-1,6-mannosyltransferase (EC 2.4.1.257); GDP-Man:Man1GlcNAc2-PP-dolichol alpha-1,3-mannosyltransferase (EC 2.4.1.132). Genes: BKA59DRAFT_542671 (A0A8K0S4Z9)
  an alpha-D-Man-(1->3)-beta-D-Man-(1->4)-beta-D-GlcNAc-(1->4)-alpha-D-GlcNAc-diphospho-di-trans,poly-cis-dolichol + GDP-alpha-D-mannose = an alpha-D-Man-(1->3)-[alpha-D-Man-(1->6)]-beta-D-Man-(1->4)-beta-D-GlcNAc-(1->4)-alpha-D-GlcNAc-diphospho-di-trans,poly-cis-dolichol + GDP + H(+) [RHEA:29519]
  a beta-D-Man-(1->4)-beta-D-GlcNAc-(1->4)-alpha-D-GlcNAc-diphospho-di-trans,poly-cis-dolichol + GDP-alpha-D-mannose = an alpha-D-Man-(1->3)-beta-D-Man-(1->4)-beta-D-GlcNAc-(1->4)-alpha-D-GlcNAc-diphospho-di-trans,poly-cis-dolichol + GDP + H(+) [RHEA:29515]
Member: GDP-Man:Man3GlcNAc2-PP-dolichol alpha-1,2-mannosyltransferase (EC 2.4.1.131). Genes: BKA59DRAFT_387817 (A0A8K0WJP9)
  an alpha-D-Man-(1->3)-[alpha-D-Man-(1->6)]-beta-D-Man-(1->4)-beta-D-GlcNAc-(1->4)-alpha-D-GlcNAc-diphospho-di-trans,poly-cis-dolichol + 2 GDP-alpha-D-mannose = an alpha-D-Man-(1->2)-alpha-D-Man-(1->2)-alpha-D-Man-(1->3)-[alpha-D-Man-(1->6)]-beta-D-Man-(1->4)-beta-D-GlcNAc-(1->4)-alpha-D-GlcNAc-diphospho-di-trans,poly-cis-dolichol + 2 GDP + 2 H(+) [RHEA:29523]
Member: dolichyl-P-Man:Man5GlcNAc2-PP-dolichol alpha-1,3-mannosyltransferase (EC 2.4.1.258). Genes: BKA59DRAFT_531142 (A0A8K0W9F1)
  an alpha-D-Man-(1->2)-alpha-D-Man-(1->2)-alpha-D-Man-(1->3)-[alpha-D-Man-(1->6)]-beta-D-Man-(1->4)-beta-D-GlcNAc-(1->4)-alpha-D-GlcNAc-diphospho-di-trans,poly-cis-dolichol + a di-trans,poly-cis-dolichyl beta-D-mannosyl phosphate = an alpha-D-Man-(1->2)-alpha-D-Man-(1->2)-alpha-D-Man-(1->3)-[alpha-D-Man-(1->3)-alpha-D-Man-(1->6)]-beta-D-Man-(1->4)-beta-D-GlcNAc-(1->4)-alpha-D-GlcNAc-diphospho-di-trans,poly-cis-dolichol + a di-trans,poly-cis-dolichyl phosphate + H(+) [RHEA:29527]
Member: dolichyl-P-Man:Man7GlcNAc2-PP-dolichol alpha-1,6-mannosyltransferase (EC 2.4.1.260). Genes: BKA59DRAFT_414362 (A0A8K0S9W1)
  an alpha-D-Man-(1->2)-alpha-D-Man-(1->2)-alpha-D-Man-(1->3)-[alpha-D-Man-(1->2)-alpha-D-Man-(1->3)-alpha-D-Man-(1->6)]-beta-D-Man-(1->4)-beta-D-GlcNAc-(1->4)-alpha-D-GlcNAc-diphospho-di-trans,poly-cis-dolichol + a di-trans,poly-cis-dolichyl beta-D-mannosyl phosphate = an alpha-D-Man-(1->2)-alpha-D-Man-(1->2)-alpha-D-Man-(1->3)-[alpha-D-Man-(1->2)-alpha-D-Man-(1->3)-[alpha-D-Man-(1->6)]-alpha-D-Man-(1->6)]-beta-D-Man-(1->4)-beta-D-GlcNAc-(1->4)-alpha-D-GlcNAc-diphospho-di-trans,poly-cis-dolichol + a di-trans,poly-cis-dolichyl phosphate + H(+) [RHEA:29535]
Member: dolichyl-P-Glc:Glc2Man9GlcNAc2-PP-dolichol alpha-1,2-glucosyltransferase (EC 2.4.1.256). Genes: BKA59DRAFT_247225 (A0A8K0W9F6)
  an alpha-D-Glc-(1->3)-alpha-D-Glc-(1->3)-alpha-D-Man-(1->2)-alpha-D-Man-(1->2)-alpha-D-Man-(1->3)-[alpha-D-Man-(1->2)-alpha-D-Man-(1->3)-[alpha-D-Man-(1->2)-alpha-D-Man-(1->6)]-alpha-D-Man-(1->6)]-beta-D-Man-(1->4)-beta-D-GlcNAc-(1->4)-alpha-D-GlcNAc-diphospho-di-trans,poly-cis-dolichol + a di-trans,poly-cis-dolichyl beta-D-glucosyl phosphate = a alpha-D-Glc-(1->2)-alpha-D-Glc-(1->3)-alpha-D-Glc-(1->3)-alpha-D-Man-(1->2)-alpha-D-Man-(1->2)-alpha-D-Man-(1->3)-[alpha-D-Man-(1->2)-alpha-D-Man-(1->3)-[alpha-D-Man-(1->2)-alpha-D-Man-(1->6)]-alpha-D-Man-(1->6)]-beta-D-Man-(1->4)-beta-D-GlcNAc-(1->4)-alpha-D-GlcNAc-diphospho-di-trans,poly-cis-dolichol + a di-trans,poly-cis-dolichyl phosphate + H(+) [RHEA:29543]
Member: dolichyl-P-Glc:Glc1Man9GlcNAc2-PP-dolichol alpha-1,3-glucosyltransferase (EC 2.4.1.265). Genes: BKA59DRAFT_387875 (A0A8K0S9G5)
  an alpha-D-Glc-(1->3)-alpha-D-Man-(1->2)-alpha-D-Man-(1->2)-alpha-D-Man-(1->3)-[alpha-D-Man-(1->2)-alpha-D-Man-(1->3)-[alpha-D-Man-(1->2)-alpha-D-Man-(1->6)]-alpha-D-Man-(1->6)]-beta-D-Man-(1->4)-beta-D-GlcNAc-(1->4)-alpha-D-GlcNAc-diphospho-di-trans,poly-cis-dolichol + a di-trans,poly-cis-dolichyl beta-D-glucosyl phosphate = an alpha-D-Glc-(1->3)-alpha-D-Glc-(1->3)-alpha-D-Man-(1->2)-alpha-D-Man-(1->2)-alpha-D-Man-(1->3)-[alpha-D-Man-(1->2)-alpha-D-Man-(1->3)-[alpha-D-Man-(1->2)-alpha-D-Man-(1->6)]-alpha-D-Man-(1->6)]-beta-D-Man-(1->4)-beta-D-GlcNAc-(1->4)-alpha-D-GlcNAc-diphospho-di-trans,poly-cis-dolichol + a di-trans,poly-cis-dolichyl phosphate + H(+) [RHEA:31307]
Member: ditrans,polycis-polyprenyl diphosphate synthase [(2E,6E)-farnesyl diphosphate specific] (EC 2.5.1.87). Genes: BKA59DRAFT_508250 (A0A8K0S480)
  n isopentenyl diphosphate + (2E,6E)-farnesyl diphosphate = a di-trans,poly-cis-polyprenyl diphosphate + n diphosphate [RHEA:53008]
Member: dolichyl-phosphate-mannose--protein mannosyltransferase (EC 2.4.1.109). Genes: BKA59DRAFT_503853 (A0A8K0RNU8), BKA59DRAFT_469163 (A0A8K0S683), BKA59DRAFT_434023 (A0A8K0WHC2)
  a di-trans,poly-cis-dolichyl beta-D-mannosyl phosphate + L-threonyl-[protein] = 3-O-(alpha-D-mannosyl)-L-threonyl-[protein] + a di-trans,poly-cis-dolichyl phosphate + H(+) [RHEA:53396]
  a di-trans,poly-cis-dolichyl beta-D-mannosyl phosphate + L-seryl-[protein] = 3-O-(alpha-D-mannosyl)-L-seryl-[protein] + a di-trans,poly-cis-dolichyl phosphate + H(+) [RHEA:17377]
Member: mannosyl-oligosaccharide 1,2-alpha-mannosidase (EC 3.2.1.113). Genes: BKA59DRAFT_439734 (A0A8K0RVL4)
  N(4)-(alpha-D-Man-(1->2)-alpha-D-Man-(1->2)-alpha-D-Man-(1->3)-[alpha-D-Man-(1->2)-alpha-D-Man-(1->3)-[alpha-D-Man-(1->2)-alpha-D-Man-(1->6)]-alpha-D-Man-(1->6)]-beta-D-Man-(1->4)-beta-D-GlcNAc-(1->4)-beta-D-GlcNAc)-L-asparaginyl-[protein] (N-glucan mannose isomer 9A1,2,3B1,2,3) + 4 H2O = N(4)-(alpha-D-Man-(1->3)-[alpha-D-Man-(1->3)-[alpha-D-Man-(1->6)]-alpha-D-Man-(1->6)]-beta-D-Man-(1->4)-beta-D-GlcNAc-(1->4)-beta-D-GlcNAc)-L-asparaginyl-[protein] (N-glucan mannose isomer 5A1,2) + 4 beta-D-mannose [RHEA:56008]
  N(4)-(alpha-D-Man-(1->2)-alpha-D-Man-(1->2)-alpha-D-Man-(1->3)-[alpha-D-Man-(1->3)-[alpha-D-Man-(1->2)-alpha-D-Man-(1->6)]-alpha-D-Man-(1->6)]-beta-D-Man-(1->4)-beta-D-GlcNAc-(1->4)-beta-D-GlcNAc)-L-asparaginyl-[protein] (N-glucan mannose isomer 8A1,2,3B1,3) + 3 H2O = N(4)-(alpha-D-Man-(1->3)-[alpha-D-Man-(1->3)-[alpha-D-Man-(1->6)]-alpha-D-Man-(1->6)]-beta-D-Man-(1->4)-beta-D-GlcNAc-(1->4)-beta-D-GlcNAc)-L-asparaginyl-[protein] (N-glucan mannose isomer 5A1,2) + 3 beta-D-mannose [RHEA:56028]
Member: mannosyl-oligosaccharide 1,2-alpha-mannosidase (EC 3.2.1.113). Genes: BKA59DRAFT_408117 (A0A8K0RKC4), BKA59DRAFT_469179 (A0A8K0S9C3)
  N(4)-(alpha-D-Man-(1->2)-alpha-D-Man-(1->2)-alpha-D-Man-(1->3)-[alpha-D-Man-(1->3)-[alpha-D-Man-(1->2)-alpha-D-Man-(1->6)]-alpha-D-Man-(1->6)]-beta-D-Man-(1->4)-beta-D-GlcNAc-(1->4)-beta-D-GlcNAc)-L-asparaginyl-[protein] (N-glucan mannose isomer 8A1,2,3B1,3) + 3 H2O = N(4)-(alpha-D-Man-(1->3)-[alpha-D-Man-(1->3)-[alpha-D-Man-(1->6)]-alpha-D-Man-(1->6)]-beta-D-Man-(1->4)-beta-D-GlcNAc-(1->4)-beta-D-GlcNAc)-L-asparaginyl-[protein] (N-glucan mannose isomer 5A1,2) + 3 beta-D-mannose [RHEA:56028]
  N(4)-(alpha-D-Man-(1->2)-alpha-D-Man-(1->2)-alpha-D-Man-(1->3)-[alpha-D-Man-(1->2)-alpha-D-Man-(1->3)-[alpha-D-Man-(1->2)-alpha-D-Man-(1->6)]-alpha-D-Man-(1->6)]-beta-D-Man-(1->4)-beta-D-GlcNAc-(1->4)-beta-D-GlcNAc)-L-asparaginyl-[protein] (N-glucan mannose isomer 9A1,2,3B1,2,3) + 4 H2O = N(4)-(alpha-D-Man-(1->3)-[alpha-D-Man-(1->3)-[alpha-D-Man-(1->6)]-alpha-D-Man-(1->6)]-beta-D-Man-(1->4)-beta-D-GlcNAc-(1->4)-beta-D-GlcNAc)-L-asparaginyl-[protein] (N-glucan mannose isomer 5A1,2) + 4 beta-D-mannose [RHEA:56008]
Member: polyprenal reductase (EC 1.3.1.94). Genes: BKA59DRAFT_525269 (A0A8K0WDC4)
  a di-trans,poly-cis-dolichal + NADP(+) = a di-trans,poly-cis-polyprenal + NADPH + H(+) [RHEA:80727]
Other members. Genes: BKA59DRAFT_484992 (A0A8K0RMQ5), BKA59DRAFT_442211 (A0A8K0RNU1), BKA59DRAFT_458637 (A0A8K0RVK6), BKA59DRAFT_183587 (A0A8K0RXT4), BKA59DRAFT_494700 (A0A8K0RYT6), BKA59DRAFT_552229 (A0A8K0S2I2), BKA59DRAFT_151330 (A0A8K0S2Z9), BKA59DRAFT_468872 (A0A8K0S5Z0), BKA59DRAFT_45593 (A0A8K0S632), BKA59DRAFT_20565 (A0A8K0S9L3), BKA59DRAFT_457741 (A0A8K0W7S4), BKA59DRAFT_483829 (A0A8K0W8E0), BKA59DRAFT_493291 (A0A8K0WCW9), BKA59DRAFT_474763 (A0A8K0WDX1), BKA59DRAFT_467697 (A0A8K0WEG5), BKA59DRAFT_467053 (A0A8K0WF12)
